Sulfur metabolism in Anoxybacillus amylolyticus DSM 15939
Subsystem of EMBL GEMs Anoxybacillus amylolyticus DSM 15939, a genome-scale metabolic model of Anoxybacillus amylolyticus DSM 15939. It holds 4 reactions and 2 genes.
The model file names no subsystems; reactions are grouped by the subsystem or pathway that their identifiers have in BiGG, VMH, KEGG or MetaCyc, so a group may be only a fragment of its pathway.

1. Adenosine 5'-phosphosulfate reductase;, EC 1.8.4.10
   Adenosine 5'-phosphosulfate + Reduced thioredoxin → AMP + 2 H+ + Sulfite + Oxidized thioredoxin  (cytosol)
   Genes: WP_066323030.1

2. Thiosulfate Reductase, EC 2.8.1.3
   2 Reduced glutathione + Thiosulfate ⇌ Oxidized glutathione + Hydrogen sulfide + Sulfite  (cytosol)

3. FMNH2 dependent monooxygenase
   Reduced FMN + O2 + Taurine → Aminoacetaldehyde + FMN + H+ + H2O + Sulfite  (cytosol)

4. Aminoacetaldehyde oxidation
   Aminoacetaldehyde + H2O + Nicotinamide adenine dinucleotide → Glycine + 2 H+ + Nicotinamide adenine dinucleotide - reduced  (cytosol)
   Genes: WP_066322686.1